Organism: Saccharopolyspora rectivirgula. Proteins placed by automatic annotation (unreviewed entries).

Sub-pathway: UDP from UMP (UMPK route)
Step 1 of 1: UMP kinase (EC 2.7.4.22). Genes: pyrH (GU90_17640, A0A073AUD2)
  UMP + ATP = UDP + ADP [RHEA:24400]

Sub-pathway: CTP from UDP
Step 2 of 2: CTP synthase (glutamine hydrolyzing) (EC 6.3.4.2). Genes: pyrG (GU90_01955, A0A073B264)
  UTP + L-glutamine + ATP + H2O = CTP + L-glutamate + ADP + phosphate + 2 H(+) [RHEA:26426]
  L-glutamine + H2O = L-glutamate + NH4(+) [RHEA:15889]
  UTP + NH4(+) + ATP = CTP + ADP + phosphate + 2 H(+) [RHEA:16597]

Pathway: CTP biosynthesis via de novo pathway (pyrimidine metabolism) in Saccharopolyspora rectivirgula.
